MapMan bin: Chromatin organisation > nucleosome remodeling > ETL1 chromatin remodeling complex > ATPase component Etl1
Species: Dioscorea dumetorum
Database: MapMan bin assignment (PLAZA 5.0)
Identifier: 12.4.6.1
Parent bin: Chromatin organisation > nucleosome remodeling > ETL1 chromatin remodeling complex

Genes assigned to this bin (1):
- DDU273G0322
